Thiamine diphosphate biosynthesis in Asaccharospora irregularis DSM 2635

Class: Cofactor biosynthesis. Proteins placed by automatic annotation (unreviewed entries).

Sub-pathway: 4-methyl-5-(2-phosphoethyl)-thiazole from 5-(2-hydroxyethyl)-4-methylthiazole
Step 1 of 1: hydroxyethylthiazole kinase (EC 2.7.1.50). Genes: thiM (SAMN04488530_1038, A0A1M5KKT4)
  5-(2-hydroxyethyl)-4-methylthiazole + ATP = 4-methyl-5-(2-phosphooxyethyl)-thiazole + ADP + H(+) [RHEA:24212]

Sub-pathway: thiamine phosphate from 4-amino-2-methyl-5-diphosphomethylpyrimidine and 4-methyl-5-(2-phosphoethyl)-thiazole
Step 1 of 1: thiamine phosphate synthase (EC 2.5.1.3). Genes: thiE (SAMN04488530_1039, A0A1M5KJW4)
  2-[(2R,5Z)-2-carboxy-4-methylthiazol-5(2H)-ylidene]ethyl phosphate + 4-amino-2-methyl-5-(diphosphooxymethyl)pyrimidine + 2 H(+) = thiamine phosphate + CO2 + diphosphate [RHEA:47844]
  4-methyl-5-(2-phosphooxyethyl)-thiazole + 4-amino-2-methyl-5-(diphosphooxymethyl)pyrimidine + H(+) = thiamine phosphate + diphosphate [RHEA:22328]
  2-(2-carboxy-4-methylthiazol-5-yl)ethyl phosphate + 4-amino-2-methyl-5-(diphosphooxymethyl)pyrimidine + 2 H(+) = thiamine phosphate + CO2 + diphosphate [RHEA:47848]

Not placed at a step:
Member: tRNA uracil 4-sulfurtransferase (EC 2.8.1.4). Genes: thiI (SAMN04488530_10171, A0A1M5JC81)
  [ThiI sulfur-carrier protein]-S-sulfanyl-L-cysteine + a uridine in tRNA + 2 reduced [2Fe-2S]-[ferredoxin] + ATP + H(+) = [ThiI sulfur-carrier protein]-L-cysteine + a 4-thiouridine in tRNA + 2 oxidized [2Fe-2S]-[ferredoxin] + AMP + diphosphate [RHEA:24176]
  [ThiS sulfur-carrier protein]-C-terminal Gly-Gly-AMP + S-sulfanyl-L-cysteinyl-[cysteine desulfurase] + AH2 = [ThiS sulfur-carrier protein]-C-terminal-Gly-aminoethanethioate + L-cysteinyl-[cysteine desulfurase] + A + AMP + 2 H(+) [RHEA:43340]
Member: phosphomethylpyrimidine synthase (EC 4.1.99.17). Genes: thiC (SAMN04488530_11432, A0A1M5PHM8)
  5-amino-1-(5-phospho-beta-D-ribosyl)imidazole + S-adenosyl-L-methionine = 4-amino-2-methyl-5-(phosphooxymethyl)pyrimidine + CO + 5'-deoxyadenosine + formate + L-methionine + 3 H(+) [RHEA:24840]
Member: thiazole synthase (EC 2.8.1.10). Genes: thiG (SAMN04488530_11429, A0A1M5PGK7)
  [ThiS sulfur-carrier protein]-C-terminal-Gly-aminoethanethioate + 2-iminoacetate + 1-deoxy-D-xylulose 5-phosphate = [ThiS sulfur-carrier protein]-C-terminal Gly-Gly + 2-[(2R,5Z)-2-carboxy-4-methylthiazol-5(2H)-ylidene]ethyl phosphate + 2 H2O + H(+) [RHEA:26297]
